Organism: Aptenodytes forsteri. Proteins placed by automatic annotation (unreviewed entries).

Other members. Genes: AS27_07534 (A0A087QXF3), AS27_10663 (A0A087RCC3)

Pathway: glycogen metabolism (glycan biosynthesis) in Aptenodytes forsteri.
